Pathway: Terpenoid backbone biosynthesis - Podospora pseudocomata
KEGG pathway ppsd00900
Organism: Podospora pseudocomata (Eukaryotes > Fungi > Ascomycetes > Sordariomycetes)
Derived from the reference map by orthology, which does not show that the pathway is active here.
Class: Metabolism > Metabolism of terpenoids and polyketides

[C5 isoprenoid biosynthesis, mevalonate pathway (module M00095, complete in this genome)]
(1) Acetyl-CoA <=> Acetoacetyl-CoA. 2 Acetyl-CoA <=> CoA + Acetoacetyl-CoA (R00238, EC 2.3.1.9). Catalysed by acetyl-CoA C-acetyltransferase: ERG10 (87905227), QC762_601590 (87911765).
(2) Acetoacetyl-CoA + Acetyl-CoA => (S)-3-Hydroxy-3-methylglutaryl-CoA. (S)-3-Hydroxy-3-methylglutaryl-CoA + CoA <=> Acetyl-CoA + H2O + Acetoacetyl-CoA (R01978, EC 2.3.3.10). Catalysed by hydroxymethylglutaryl-CoA synthase: ERG13 (87910190).
(3) (S)-3-Hydroxy-3-methylglutaryl-CoA => (R)-Mevalonate. (R)-Mevalonate + CoA + 2 NADP+ <=> (S)-3-Hydroxy-3-methylglutaryl-CoA + 2 NADPH + 2 H+ (R02082, EC 1.1.1.34). Catalysed by hydroxymethylglutaryl-CoA reductase (NADPH): HMG1 (87904787).
(4) (R)-Mevalonate => (R)-5-Phosphomevalonate. ATP + (R)-Mevalonate <=> ADP + (R)-5-Phosphomevalonate (R02245, EC 2.7.1.36). Catalysed by mevalonate kinase: ERG12 (87907740).
(5) (R)-5-Phosphomevalonate => (R)-5-Diphosphomevalonate. ATP + (R)-5-Phosphomevalonate <=> ADP + (R)-5-Diphosphomevalonate (R03245, EC 2.7.4.2). Catalysed by phosphomevalonate kinase: ERG8 (87908287).
(6) (R)-5-Diphosphomevalonate => Isopentenyl diphosphate. ATP + (R)-5-Diphosphomevalonate <=> ADP + Orthophosphate + Isopentenyl diphosphate + CO2 (R01121, EC 4.1.1.33). Catalysed by diphosphomevalonate decarboxylase: MVD1 (87910596).
(7) Isopentenyl diphosphate <=> Dimethylallyl diphosphate (R01123, EC 5.3.3.2). Catalysed by isopentenyl-diphosphate Delta-isomerase: IDI1 (87911897).

[C10-C20 isoprenoid biosynthesis, non-plant eukaryotes (module M00367, complete in this genome)]
(1) Dimethylallyl diphosphate + Isopentenyl diphosphate => Geranyl diphosphate. Dimethylallyl diphosphate + Isopentenyl diphosphate <=> Diphosphate + Geranyl diphosphate (R01658, EC 2.5.1.1). Catalysed by farnesyl diphosphate synthase: QC762_210620 (87907868); geranylgeranyl diphosphate synthase, type III: BTS1 (87906857).
(2) Geranyl diphosphate + Isopentenyl diphosphate => trans,trans-Farnesyl diphosphate. Geranyl diphosphate + Isopentenyl diphosphate <=> Diphosphate + trans,trans-Farnesyl diphosphate (R02003, EC 2.5.1.10). Catalysed by farnesyl diphosphate synthase: QC762_210620; geranylgeranyl diphosphate synthase, type III: BTS1.
(3) trans,trans-Farnesyl diphosphate + Isopentenyl diphosphate => Geranylgeranyl diphosphate. trans,trans-Farnesyl diphosphate + Isopentenyl diphosphate <=> Diphosphate + Geranylgeranyl diphosphate (R02061, EC 2.5.1.29). Catalysed by geranylgeranyl diphosphate synthase, type III: BTS1.

[Further reactions]
trans,trans-Farnesyl diphosphate => ditrans,polycis-Polyprenyl diphosphate. trans,trans-Farnesyl diphosphate + n Isopentenyl diphosphate <=> ditrans,polycis-Polyprenyl diphosphate + n Diphosphate (R05556, EC 2.5.1.87). Catalysed by ditrans,polycis-polyprenyl diphosphate synthase: RER2 (87911992); dehydrodolichyl diphosphate syntase complex subunit NUS1: QC762_112290 (87905554).
trans,trans-Farnesyl diphosphate => all-trans-Hexaprenyl diphosphate. trans,trans-Farnesyl diphosphate + 3 Isopentenyl diphosphate <=> all-trans-Hexaprenyl diphosphate + 3 Diphosphate (R09245, EC 2.5.1.83). Catalysed by hexaprenyl diphosphate synthase: COQ1 (87911280).
trans,trans-Farnesyl diphosphate => S-Farnesyl protein. trans,trans-Farnesyl diphosphate + Protein-cysteine <=> S-Farnesyl protein + Diphosphate (R09844, EC 2.5.1.58). Catalysed by protein farnesyltransferase subunit beta: RAM1 (87910147); protein farnesyltransferase/geranylgeranyltransferase type-1 subunit alpha: RAM2 (87907739).
S-Farnesyl protein => Protein C-terminal S-farnesyl-L-cysteine. S-Farnesyl protein + H2O <=> Protein C-terminal S-farnesyl-L-cysteine + Peptide (R09845, EC 3.4.24.84). Catalysed by STE24 endopeptidase: STE24 (87907743); intramembrane prenyl-peptidase: RCE1 (87912994).
Protein C-terminal S-farnesyl-L-cysteine => Protein C-terminal S-farnesyl-L-cysteine methyl ester. S-Adenosyl-L-methionine + Protein C-terminal S-farnesyl-L-cysteine <=> S-Adenosyl-L-homocysteine + Protein C-terminal S-farnesyl-L-cysteine methyl ester (R04496, EC 2.1.1.100). Catalysed by protein-S-isoprenylcysteine O-methyltransferase: STE14 (87913725).
Farnesylcysteine => 2-trans,6-trans-Farnesal. Farnesylcysteine + Oxygen + H2O <=> 2-trans,6-trans-Farnesal + L-Cysteine + Hydrogen peroxide (R09562, EC 1.8.3.5, 1.8.3.6). Catalysed by prenylcysteine oxidase / farnesylcysteine lyase: QC762_500840 (87910420).
Geranylgeranyl diphosphate => all-trans-Hexaprenyl diphosphate. Geranylgeranyl diphosphate + 2 Isopentenyl diphosphate <=> all-trans-Hexaprenyl diphosphate + 2 Diphosphate (R09246, EC 2.5.1.82). Catalysed by hexaprenyl diphosphate synthase: COQ1.

[Modules complete in this genome]
C10-C20 isoprenoid biosynthesis, non-plant eukaryotes (M00367)
C5 isoprenoid biosynthesis, mevalonate pathway (M00095)
